Organism: Dioscorea dumetorum
Source: MapMan bin assignment (PLAZA 5.0)

Genes assigned to this bin (2):
- DDU479G0072
- DDU732G0007

MapMan bin: Chromatin organisation > nucleosome remodeling > CHD chromatin remodeling activities > CHD3-type chromatin remodeling factor (PKL/PKR)
Identifier: 12.4.7.2
Parent bin: Chromatin organisation > nucleosome remodeling > CHD chromatin remodeling activities
